UMP biosynthesis via de novo pathway in Gelidibacter algens

Class: Pyrimidine metabolism. Proteins placed by automatic annotation (unreviewed entries).

Sub-pathway: (S)-dihydroorotate from bicarbonate
Step 1 of 3: carbamoyl-phosphate synthase (glutamine-hydrolyzing) (EC 6.3.5.5); glutaminase (EC 3.5.1.2). Genes: carA (LX77_03061, A0A1A7QZJ3)
  hydrogencarbonate + L-glutamine + 2 ATP + H2O = carbamoyl phosphate + L-glutamate + 2 ADP + phosphate + 2 H(+) [RHEA:18633]
  L-glutamine + H2O = L-glutamate + NH4(+) [RHEA:15889]
Step 2 of 3: aspartate carbamoyltransferase (EC 2.1.3.2). Genes: pyrB (LX77_00791, A0A1A7R0P7)
  carbamoyl phosphate + L-aspartate = N-carbamoyl-L-aspartate + phosphate + H(+) [RHEA:20013]

Sub-pathway: orotate from (S)-dihydroorotate (quinone route)
Step 1 of 1: dihydroorotate dehydrogenase (quinone) (EC 1.3.5.2). Genes: pyrD (LX77_00497, A0A327SK15)
  (S)-dihydroorotate + a quinone = orotate + a quinol [RHEA:30187]

Sub-pathway: UMP from orotate
Step 1 of 2: orotate phosphoribosyltransferase (EC 2.4.2.10). Genes: pyrE (LX77_03047, A0A1A7QW50)
  orotidine 5'-phosphate + diphosphate = orotate + 5-phospho-alpha-D-ribose 1-diphosphate [RHEA:10380]
Step 2 of 2: orotidine-5'-phosphate decarboxylase (EC 4.1.1.23). Genes: pyrF (LX77_03771, A0A1A7QUT4)
  orotidine 5'-phosphate + H(+) = UMP + CO2 [RHEA:11596]
